Protoheme biosynthesis in Hymenobacter polaris

Class: Porphyrin-containing compound metabolism. Proteins placed by automatic annotation (unreviewed entries).

Sub-pathway: protoheme from protoporphyrin-IX
Step 1 of 1: protoporphyrin ferrochelatase (EC 4.98.1.1); coproporphyrin ferrochelatase (EC 4.99.1.9). Genes: hemH (HHL22_14465, A0A7Y0AFK8)
  heme b + 2 H(+) = protoporphyrin IX + Fe(2+) [RHEA:22584]
  Fe-coproporphyrin III + 2 H(+) = coproporphyrin III + Fe(2+) [RHEA:49572]

Not placed at a step:
Member: coproporphyrinogen III oxidase (coproporphyrin-forming) (EC 1.3.3.15). Genes: hemG (HHL22_05865, A0A7Y0ACC8)
  coproporphyrinogen III + 3 O2 = coproporphyrin III + 3 H2O2 [RHEA:43436]
